A KEGG organism pathway
Organism: Erwinia sp. E602 (Prokaryotes > Bacteria > Enterobacteria > Erwinia)
Derived from the reference map by orthology, which does not show that the pathway is active here.

## Reactions
- Benzyl alcohol => Benzaldehyde. Benzyl alcohol + NAD+ <=> Benzaldehyde + NADH + H+ (R01763, EC 1.1.1.90). Catalysed by aryl-alcohol dehydrogenase: GKQ23_23550.
- 4-Methylcatechol => 3-Methyl-cis,cis-hexadienedioate. 4-Methylcatechol + Oxygen <=> 3-Methyl-cis,cis-hexadienedioate (R05299, EC 1.13.11.1). Catalysed by catechol 1,2-dioxygenase: catA (GKQ23_14590).
- 3-Methyl-cis,cis-hexadienedioate => 4-Methylmuconolactone. 4-Methylmuconolactone <=> 3-Methyl-cis,cis-hexadienedioate (R05300, EC 5.5.1.1). Catalysed by muconate cycloisomerase: GKQ23_14600.
- 3-Methyl-cis,cis-hexadienedioate <=> 3-Methylmuconolactone (R09229, EC 5.5.1.1). Catalysed by muconate cycloisomerase: GKQ23_14600.
- 3-Chloro-2-methyldienelactone => 3-Chloro-2-methylmaleylacetate. 3-Chloro-2-methyldienelactone + H2O <=> 3-Chloro-2-methylmaleylacetate (R09220, EC 3.1.1.45). Catalysed by carboxymethylenebutenolidase: GKQ23_22365.
- 2-Chloro-5-methyl-cis-dienelactone => 2-Chloro-5-methylmaleylacetate. 2-Chloro-5-methyl-cis-dienelactone + H2O <=> 2-Chloro-5-methylmaleylacetate (R09222, EC 3.1.1.45). Catalysed by carboxymethylenebutenolidase: GKQ23_22365.

This pathway is Toluene degradation - Erwinia sp. E602.
KEGG pathway erwe00623
Class: Metabolism > Xenobiotics biodegradation and metabolism
